One subsystem of Aeromicrobium_sp__Leaf245_SEED_model (roschlec/phdproject), a genome-scale metabolic model of Aeromicrobium sp. Leaf245: 3 reactions and 14 genes.
The model file names no subsystems; reactions are grouped by the subsystem or pathway that their identifiers have in BiGG, VMH, KEGG or MetaCyc, so a group may be only a fragment of its pathway.

reaction | equation | compartment | EC | gene rule | PMID
R Butane 2 3 diol NAD oxidoreductase | NAD + BDOH <-> NADH + H+ + ACTN | cytosol_0 | 1.1.1.4 | fig|1736306.4.peg.7 | -
Acetoin racemase | ACTN <-> (S)-Acetoin | cytosol_0 | 5.1.2.4 | fig|1736306.4.peg.1880 | -
Acetoacetate:CoA ligase (AMP-forming) | ATP + CoA + Acetoacetate -> PPi + AMP + H+ + Acetoacetyl-CoA | cytosol_0 | 6.2.1.16 | (fig|1736306.4.peg.3160 or fig|1736306.4.peg.3075 or fig|1736306.4.peg.136 or fig|1736306.4.peg.587) or (unknown gene and (fig|1736306.4.peg.2082 or fig|1736306.4.peg.667 or fig|1736306.4.peg.2869 or fig|1736306.4.peg.1038 or fig|1736306.4.peg.3083 or fig|1736306.4.peg.944 or fig|1736306.4.peg.3075 or fig|1736306.4.peg.2387 or fig|1736306.4.peg.587 or fig|1736306.4.peg.136 or fig|1736306.4.peg.1226)) | -

Genes: fig|1736306.4.peg.7, fig|1736306.4.peg.1880, fig|1736306.4.peg.3160, fig|1736306.4.peg.3075, fig|1736306.4.peg.136, fig|1736306.4.peg.587, fig|1736306.4.peg.2082, fig|1736306.4.peg.667, fig|1736306.4.peg.2869, fig|1736306.4.peg.1038, fig|1736306.4.peg.3083, fig|1736306.4.peg.944, fig|1736306.4.peg.2387, fig|1736306.4.peg.1226

Subsystem: Butanoate metabolism